Organism: Trifolium pratense
Source: MapMan bin assignment (PLAZA 5.0)

Genes assigned to this bin (3):
- TPR.G31410
- TPR.G32073
- TPR.G4853

MapMan bin: Protein biosynthesis > ribosome biogenesis > large ribosomal subunit (LSU) > LSU processome > pre-60S ribosomal subunit nuclear assembly > assembly factor (NOP15)
Identifier: 17.1.2.2.1.7
Parent bin: Protein biosynthesis > ribosome biogenesis > large ribosomal subunit (LSU) > LSU processome > pre-60S ribosomal subunit nuclear assembly
